Regulon: LOC105164846 targets
Species: Sesamum indicum
Database: PlantRegMap
Method: promoter motif matches that lie in conserved elements or pass the FunTFBS conservation filter

Targets with a functional binding site (FunTFBS) (19):
LOC105168278, LOC105171189, LOC105160470, LOC105178562, LOC105175187, LOC105160034, LOC105173372, LOC105159516, LOC105165595, LOC105157116, LOC105163855, LOC105171884, LOC105164493, LOC105179532, LOC105178759, LOC105163480, LOC105158462, LOC105178451, TRNAL-UAA

Targets with a motif in a conserved element (118):
LOC105157072, LOC105165549, LOC105167792, rps12, LOC105167768, LOC105174999, LOC105175641, LOC105177723, LOC105175963, LOC105175510, LOC105176932, LOC105156468, LOC105178405, LOC105177061, TRNAV-CAC, LOC105179682, LOC105178490, tRNA-Ser, LOC105171072, LOC105178810, LOC105172724, tRNA-Ile, LOC105178900, LOC105180134, LOC105173660,
LOC105172202, LOC105163082, LOC105179576, LOC105161607, LOC105165913, LOC105179398, LOC105163606, LOC105167266, LOC105158388, LOC105173721, LOC105163419, LOC105166735, LOC105157772, LOC105157946, LOC105170027, LOC105157402, LOC105169888, psbH, petL, LOC105158596, LOC105179831, LOC105155890, LOC105171998, LOC105179188, LOC105162658,
tRNA-Gly, LOC105174134, LOC105171344, LOC105157888, LOC105179281, petG, LOC105156799, LOC105173458, LOC105162809, LOC105158779, LOC105158218, LOC105161330, rpl14, LOC105179727, LOC105173240, LOC105179985, LOC105158141, LOC105171925, LOC105166012, LOC105173103, LOC105162170, LOC105160055, LOC105155180, LOC105171369, LOC105155637,
LOC105166715, LOC105170688, LOC105167985, LOC105167991, LOC105177988, LOC105157670, rpl20, LOC105158472, LOC105172287, LOC105173728, LOC105171319, LOC105174924, LOC105179287, LOC105179086, LOC105177283, LOC105159703, LOC105155881, LOC105161357, LOC105180130, LOC105164696, LOC105159222, LOC105156464, LOC105171654, LOC105165806, LOC105157043,
LOC105173892, psbT, LOC105166277, LOC105161541, LOC105173600, LOC105179976, LOC105155775, LOC105179358, LOC105173796, ndhB, LOC105155712, LOC105172297, LOC105159021, petN, LOC105157291, LOC105159479, LOC105179412, LOC105156718
